One subsystem of Gut microbiome atlas model msp_1519, a genome-scale metabolic model of unclassified Flavonifractor (metagenomic species pangenome msp_1519): 10 reactions.
The model file names no subsystems; reactions are grouped by the subsystem or pathway that their identifiers have in BiGG, VMH, KEGG or MetaCyc, so a group may be only a fragment of its pathway.

1. ATP:pyruvate,orthophosphate phosphotransferase, EC 2.7.9.1
   PPi + AMP + Phosphoenolpyruvate => ATP + Phosphate + Pyruvate + H+  (cytosol)

2. Acetyl-CoA:formate C-acetyltransferase, EC 2.3.1.54
   CoA + Pyruvate => Acetyl-CoA + Formate  (cytosol)

3. (S)-Malate:NADP+ oxidoreductase(oxaloacetate-decarboxylating), EC 1.1.1.38, 1.1.1.39, 1.1.1.40, 4.1.1.3
   NAD + L-Malate <=> NADH + CO2 + Pyruvate  (cytosol)

4. (S)-Malate:NADP+ oxidoreductase(oxaloacetate-decarboxylating), EC 1.1.1.38, 1.1.1.39, 1.1.1.40, 4.1.1.3
   NADP + L-Malate <=> NADPH + CO2 + Pyruvate  (cytosol)

5. Oxaloacetate carboxy-lyase, EC 4.1.1.3
   Oxaloacetate + H+ => CO2 + Pyruvate  (cytosol)

6. Acetyl adenylate:CoA ligase (AMP-forming), EC 6.2.1.1
   CoA + Acetyl adenylate => AMP + Acetyl-CoA  (cytosol)

7. Acetate:CoA ligase (AMP-forming), EC 6.2.1.1
   PPi + Acetyl adenylate => ATP + Acetate + H+  (cytosol)

8. S-(2-Hydroxyacyl)glutathione hydrolase, EC 3.1.2.6
   H2O + (R)-S-Lactoylglutathione => GSH + H+ + D-Lactate  (cytosol)

9. NTP:pyruvate O2-phosphotransferase, EC 2.7.1.40
   Phosphoenolpyruvate + NDP => Pyruvate + NTP  (cytosol)

10. (R)-S-Lactoylglutathione methylglyoxal-lyase (isomerizing), EC 4.4.1.5
   (R)-S-Lactoylglutathione => GSH + 2-Oxopropanal  (cytosol)

Subsystem: Pyruvate metabolism